phosphatidylcholine acyl editing in Chordaria linearis
Subsystem of 16bestgem Chordaria linearis, a genome-scale metabolic model of Chordaria linearis. It holds 3 reactions and 35 genes.

reaction | equation | compartment | EC | gene rule | PMID
Palmitate:CoA ligase (AMP-forming) | a long-chain fatty acid + CoA + ATP -> a long-chain fatty acyl-CoA + diphosphate + AMP | cytosol | - | (C_linearis_contig5_11584_1 and C_linearis_contig7_14428_1) or (C_linearis_contig38_9552_1) or (C_linearis_contig76_15221_1) or (C_linearis_contig31_8327_1) or (C_linearis_contig57_12652_1) or (C_linearis_contig29_7485_1) or (C_linearis_contig7_14428_1) or (C_linearis_contig44_10836_1) or (C_linearis_contig5_11584_1) or (C_linearis_contig23_5874_1) or (C_linearis_contig45_10890_1 and C_linearis_contig45_10889_1 and C_linearis_contig3_7679_1 and C_linearis_contig58_12783_1) or (C_linearis_contig96_17026_1) | -
1-acyl-sn-glycero-3-phosphocholine acyltransferase | an acyl-CoA + a 2-lysophosphatidylcholine <-> a phosphatidylcholine + CoA | cytosol | - | (C_linearis_contig50_11778_1) or (C_linearis_contig3_7794_1 and C_linearis_contig51_11874_1) or (C_linearis_contig82_16019_1) or (C_linearis_contig2_4877_1) or (C_linearis_contig9_16486_1) or (C_linearis_contig37_9262_1) | -
phospholipase A2 | a phosphatidylcholine + H2O -> a 2-lysophosphatidylcholine + a fatty acid + H+ | cytosol | - | (C_linearis_contig72_14881_1) or (C_linearis_contig25_6386_1) or (C_linearis_contig86_16223_1) or (C_linearis_contig23_5829_1) or (C_linearis_contig3_7506_1) or (C_linearis_contig122_2092_1) or (C_linearis_contig15_3261_1) or (C_linearis_contig46_11003_1) or (C_linearis_contig1_7_1) or (C_linearis_contig23_5823_1) or (C_linearis_contig1_185_1 and C_linearis_contig1_187_1) or (C_linearis_contig1_185_1 and C_linearis_contig46_11003_1 and C_linearis_contig1_187_1) or (C_linearis_contig1_185_1) or (C_linearis_contig76_15159_1) or (C_linearis_contig3_7728_1) | -